Class I peroxisomal membrane protein import

Organism: Mus musculus
Source: Reactome R-MMU-9603798; GO: protein import into peroxisome membrane (GO:0045046)

Inferred computationally, by protein orthology, from the curated human pathway; names of forms and residue numbers follow that pathway's proteins.

References, PMID: 25517356, 18174172, 26408931, 28325759, 17069900, 19114594, 26572236, 16717127, 25177298, 16980692, 16280322, 25062251, 21768384, 25903784, 12924628, 26434995, 16895967, 25002403, 15007061, 10430017, 26392202, 28146471, 20554521, 21102411

Part of: Protein localization

Steps in order:

Reaction 1: PEX19 binds class I peroxisomal membrane proteins
Reaction: Class I Peroxisomal Membrane Proteins + PEX19 {S-farnesyl-L-cysteine at 296} -> PEX19:class I PMP
Takes place in: cytosol
Where:
  Class I Peroxisomal Membrane Proteins = any of ABCD1, ABCD2, ABCD3, ACBD5, ALDH3A2-2 (Aldh3a2), ATAD1, FIS1, GDAP1, PEX12, PEX13, PEX14, PEX16, PEX26, PXMP2, PXMP4, Slc25a17, PEX11B, PEX2
  PEX19:class I PMP = complex of Class I Peroxisomal Membrane Proteins, PEX19 {S-farnesyl-L-cysteine at 296}
References, PMID: 11402059, 11590176, 15713480, 11390669, 28281558, 11453642, 28325759, 9418908, 10704444, 23628762, 17069900, 11883941, 16980692, 16280322, 15781447, 26777132, 18782765, 23460677, 12751901, 16791427, 14709540, 20531392
Leads to: step 2

Reaction 2: PEX19:class I PMP binds PEX3
Reaction: PEX19:class I PMP [cytosol] + PEX3 [peroxisomal membrane] -> PEX3:PEX19:class I PMP [peroxisomal membrane]
Where:
  PEX3:PEX19:class I PMP = complex of PEX19:class I PMP, PEX3
References, PMID: 18174172, 17069900, 22624858, 16980692, 16280322, 25062251, 12924628, 26777132, 16895967, 15007061, 10430017, 20554521, 21102411
Leads to: step 3

Reaction 3: PEX3:PEX19:class I PMP dissociates
Reaction: PEX3:PEX19:class I PMP [peroxisomal membrane] -> Class I Peroxisomal Membrane Proteins [peroxisomal membrane] + PEX3 [peroxisomal membrane] + PEX19 {S-farnesyl-L-cysteine at 296} [cytosol]
References, PMID: 16280322, 25517356, 15007061, 17069900, 20531392

Members (20): Abcd1, Abcd2, Abcd3, Acbd5, Aldh3a2, Atad1, Fis1, Gdap1, Pex11b, Pex12, Pex13, Pex14, Pex16, Pex19, Pex2, Pex26, Pex3, Pxmp2, Pxmp4, Slc25a17